Organism: Neodrepanis coruscans. Proteins placed by automatic annotation (unreviewed entries).

Other members. Genes: Cox7c (NEOCOR_R06817, A0A7L2RHL1), Cox7b (NEOCOR_R00661, A0A7L2RXE8)

Pathway: oxidative phosphorylation (energy metabolism) in Neodrepanis coruscans.
